Transferases: transferring one-carbon groups (EC 2.1) in the metabolic network rhea_PLAF7 of Plasmodium falciparum (isolate 3D7)

- tRNA (guanine(37)-N(1))-methyltransferase: guanosine(37) in tRNA + S-adenosyl-L-methionine <=> N(1)-methylguanosine(37) in tRNA + S-adenosyl-L-homocysteine [generic compartment 1]. Genes: PFI0700c. EC 2.1.1.228
- [histone H3]-lysine(36) N-trimethyltransferase: N(6),N(6),N(6)-trimethyl-L-lysyl(36)-[histone H3] + 3 S-adenosyl-L-homocysteine <=> L-lysyl(36)-[histone H3] + 3 S-adenosyl-L-methionine [generic compartment 1]. Genes: MAL13P1.122. EC 2.1.1.359
- glycine hydroxymethyltransferase: (6S)-5,6,7,8-tetrahydrofolate + L-serine <=> (6R)-5,10-methylene-5,6,7,8-tetrahydrofolate + glycine + H2O [generic compartment 1]. Genes: PF3D7_1235600. EC 2.1.2.1
- phosphoethanolamine N-methyltransferase: S-adenosyl-L-homocysteine + H(+) + N,N-dimethylethanolamine phosphate <=> S-adenosyl-L-methionine + N-methylethanolamine phosphate [generic compartment 1]. Genes: PMT. EC 2.1.1.103
- phosphoethanolamine N-methyltransferase: S-adenosyl-L-homocysteine + N-methylethanolamine phosphate + H(+) <=> S-adenosyl-L-methionine + phosphoethanolamine [generic compartment 1]. Genes: PMT. EC 2.1.1.103
- phosphoethanolamine N-methyltransferase: S-adenosyl-L-homocysteine + H(+) + phosphocholine <=> S-adenosyl-L-methionine + N,N-dimethylethanolamine phosphate [generic compartment 1]. Genes: PMT. EC 2.1.1.103
